Gluconeogenesis in Helicobacter valdiviensis

Class: Carbohydrate biosynthesis. Proteins placed by automatic annotation (unreviewed entries).

Member: pyruvate, water dikinase (EC 2.7.9.2). Genes: B6S12_00515 (A0A2W6MYC7)
  pyruvate + ATP + H2O = phosphoenolpyruvate + AMP + phosphate + 2 H(+) [RHEA:11364]
Member: triose-phosphate isomerase (EC 5.3.1.1). Genes: B6S12_02785 (A0A2W6NMD0)
  D-glyceraldehyde 3-phosphate = dihydroxyacetone phosphate [RHEA:18585]
